# BnaC07g42330D targets

Organism: Brassica napus
Source: PlantRegMap
Method: promoter motif matches that lie in conserved elements or pass the FunTFBS conservation filter

Targets with a functional binding site (FunTFBS) (36):
BnaA01g09240D, BnaA01g21060D, BnaA02g17640D, BnaA03g07250D, BnaA03g07320D, BnaA05g02640D, BnaA05g02650D, BnaA09g09410D, BnaA09g18370D, BnaA10g16250D, BnaA10g16260D, BnaA10g19890D, BnaA10g19900D, BnaAnng10190D, BnaAnng10200D, BnaC01g02510D, BnaC01g10120D, BnaC01g31060D, BnaC02g24180D, BnaC02g27300D, BnaC04g00840D, BnaC06g08270D, BNAC06G38630D, BnaC08g10310D, BnaC08g21260D,
BnaC08g21270D, BnaC08g28370D, BnaC08g43580D, BnaC09g06000D, BnaC09g13560D, BnaC09g40350D, BNACNNG43430D, BnaCnng58260D, BnaCnng58270D, BnaCnng58740D, BnaUnng03980D
